Organism: Coraliomargarita akajimensis DSM 45221. Proteins placed by automatic annotation (unreviewed entries).

Sub-pathway: N(2)-acetyl-L-ornithine from L-glutamate
Step 1 of 4: amino-acid N-acetyltransferase (EC 2.3.1.1). Genes: Caka_0772 (D5EQ28)
  L-glutamate + acetyl-CoA = N-acetyl-L-glutamate + CoA + H(+) [RHEA:24292]
Step 1 of 4: amino-acid N-acetyltransferase (EC 2.3.1.1); glutamate N-acetyltransferase (EC 2.3.1.35). Genes: argJ (Caka_0163, D5EL88)
  L-glutamate + acetyl-CoA = N-acetyl-L-glutamate + CoA + H(+) [RHEA:24292]
  N(2)-acetyl-L-ornithine + L-glutamate = N-acetyl-L-glutamate + L-ornithine [RHEA:15349]
Step 2 of 4: acetylglutamate kinase (EC 2.7.2.8). Genes: argB (Caka_0162, D5EL87)
  N-acetyl-L-glutamate + ATP = N-acetyl-L-glutamyl 5-phosphate + ADP [RHEA:14629]
Step 3 of 4: N-acetyl-gamma-glutamyl-phosphate reductase (EC 1.2.1.38). Genes: argC (Caka_0164, D5EL89)
  N-acetyl-L-glutamate 5-semialdehyde + phosphate + NADP(+) = N-acetyl-L-glutamyl 5-phosphate + NADPH + H(+) [RHEA:21588]
Step 4 of 4: acetylornithine transaminase (EC 2.6.1.11). Genes: argD (Caka_0161, D5EL86)
  N(2)-acetyl-L-ornithine + 2-oxoglutarate = N-acetyl-L-glutamate 5-semialdehyde + L-glutamate [RHEA:18049]

Sub-pathway: carbamoyl phosphate from bicarbonate
Step 1 of 1: carbamoyl-phosphate synthase (glutamine-hydrolyzing) (EC 6.3.5.5). Genes: carA (Caka_1978, D5EKT9)
  hydrogencarbonate + L-glutamine + 2 ATP + H2O = carbamoyl phosphate + L-glutamate + 2 ADP + phosphate + 2 H(+) [RHEA:18633]
  L-glutamine + H2O = L-glutamate + NH4(+) [RHEA:15889]
Step 1 of 1: carbamoyl-phosphate synthase (glutamine-hydrolyzing) (EC 6.3.5.5); carbamoyl-phosphate synthase (ammonia) (EC 6.3.4.16). Genes: carB (Caka_2506, D5EP12)
  hydrogencarbonate + L-glutamine + 2 ATP + H2O = carbamoyl phosphate + L-glutamate + 2 ADP + phosphate + 2 H(+) [RHEA:18633]
  hydrogencarbonate + NH4(+) + 2 ATP = carbamoyl phosphate + 2 ADP + phosphate + 2 H(+) [RHEA:18029]

Sub-pathway: L-arginine from L-ornithine and carbamoyl phosphate
Step 2 of 3: argininosuccinate synthase (EC 6.3.4.5). Genes: argG (Caka_2413, D5ENF3)
  L-citrulline + L-aspartate + ATP = 2-(N(omega)-L-arginino)succinate + AMP + diphosphate + H(+) [RHEA:10932]
Step 3 of 3: argininosuccinate lyase (EC 4.3.2.1). Genes: argH (Caka_3035, D5EI08)
  2-(N(omega)-L-arginino)succinate = fumarate + L-arginine [RHEA:24020]

Pathway: L-arginine biosynthesis (amino-acid biosynthesis) in Coraliomargarita akajimensis DSM 45221.
